A KEGG organism pathway
Organism: Thermatribacter velox (Prokaryotes > Bacteria > Atribacterota > Thermatribacter)
Derived from the reference map by orthology, which does not show that the pathway is active here.
Only part of this genome's gene assignments is listed here.

Genes:
  QBE54_04565: MraY family glycosyltransferase [K02851; EC 2.7.8.33, 2.7.8.35]

This pathway is O-Antigen repeat unit biosynthesis - Thermatribacter velox.
KEGG pathway tvx00542
Class: Metabolism > Glycan biosynthesis and metabolism

O-antigen is a repetitive glycan polymer synthesized as the most variable part in the lipopolysaccharide (LPS) biosynthesis (map00541). Structural diversity of O-antigen repeat units results from genetic diversity as summarized here for completely sequenced Escherichia coli genomes, many of which are for pathogenic strains.
